A KEGG organism pathway
Organism: Schaalia turicensis (Prokaryotes > Bacteria > Actinomycetota > Schaalia)
The steps and any description are KEGG's general ones. This genome's genes are matched to them by orthology.

Reaction sequence 1 (genes listed for only part of it):
(1) D-Glucose 1-phosphate => ADP-glucose. ATP + D-Glucose 1-phosphate <=> Diphosphate + ADP-glucose (R00948, EC 2.7.7.27). Catalysed by glucose-1-phosphate adenylyltransferase: glgC (G5S47_04225).
(2) ADP-glucose => Amylose. Reaction R02421. No gene is listed for this step.
(3) Amylose <=> Starch (R02110, EC 2.4.1.18). Catalysed by 1,4-alpha-glucan branching enzyme: glgB (G5S47_04930).
(4) Starch => Maltodextrin. Starch + n H2O <=> (n+1) Maltodextrin (R11261, EC 3.2.1.68). Catalysed by isoamylase: glgX (G5S47_04910).
(5) Maltodextrin <=> 1-alpha-D-[(1->4)-alpha-D-Glucosyl](n-1)-alpha-D-glucopyranoside. Reaction R01824. No gene is listed for this step.
(6) 1-alpha-D-[(1->4)-alpha-D-Glucosyl](n-1)-alpha-D-glucopyranoside => alpha,alpha-Trehalose. Reaction R11256. No gene is listed for this step.

Reaction sequence 2:
(1) Starch => D-Glucose 1-phosphate. Starch + Orthophosphate <=> Amylose + D-Glucose 1-phosphate (R02111, EC 2.4.1.1). Catalysed by glycogen phosphorylase: G5S47_01765; 4-alpha-glucanotransferase: malQ (G5S47_04735).
(2) D-Glucose 1-phosphate <=> D-Glucose 6-phosphate (R08639, EC 5.4.2.2). Catalysed by phosphoglucomutase: G5S47_07525.

Further reactions:
D-Glucose 6-phosphate <=> D-Fructose 6-phosphate (R00771, EC 5.3.1.9). Catalysed by glucose-6-phosphate isomerase: pgi (G5S47_06095).
alpha,alpha-Trehalose => alpha,alpha'-Trehalose 6-phosphate. alpha,alpha-Trehalose + Protein N(pi)-phospho-L-histidine <=> alpha,alpha'-Trehalose 6-phosphate + Protein histidine (R02780, EC 2.7.1.201). Catalysed by sugar PTS system EIIA component: G5S47_04730.
D-Glucose 1-phosphate + ADP-glucose => alpha-Maltose 1-phosphate. ADP-glucose + D-Glucose 1-phosphate <=> ADP + alpha-Maltose 1-phosphate (R11530, EC 2.4.1.342). Catalysed by alpha-maltose-1-phosphate synthase: glgA (G5S47_04220).
alpha-Maltose 1-phosphate => Amylose. alpha-Maltose 1-phosphate + Amylose(n) <=> Orthophosphate + Amylose(n+2) (R09994, EC 2.4.99.16). Catalysed by starch synthase (maltosyl-transferring): G5S47_04925.
Starch <=> Dextrin + Maltose (R02112, EC 3.2.1.1). Catalysed by alpha-amylase: G5S47_01625.
Maltose => D-Glucose. Maltose + H2O <=> 2 D-Glucose (R00028, EC 3.2.1.20). Catalysed by alpha-glucosidase: G5S47_02515, G5S47_07835.
Maltose => Maltose 6'-phosphate. Protein N(pi)-phospho-L-histidine + Maltose <=> Protein histidine + Maltose 6'-phosphate (R04111, EC 2.7.1.208). Catalysed by sugar PTS system EIIA component: G5S47_04730.
Maltose => D-Glucose + Amylose. Amylose + n D-Glucose <=> n Maltose (R05196, EC 2.4.1.25). Catalysed by 4-alpha-glucanotransferase: malQ.
Maltose => alpha-Maltose 1-phosphate. ATP + Maltose <=> ADP + alpha-Maltose 1-phosphate (R09945, EC 2.7.1.175). Catalysed by maltokinase: G5S47_04935.
Maltodextrin => Maltose. Maltodextrin + H2O <=> Maltose (R11262, EC 3.2.1.1). Catalysed by alpha-amylase: G5S47_01625.
Sucrose => D-Glucose + D-Fructose. Sucrose + H2O <=> D-Fructose + D-Glucose (R00801, EC 3.2.1.20, 3.2.1.26). Catalysed by alpha-glucosidase: G5S47_02515, G5S47_07835; beta-fructofuranosidase: G5S47_07755.
D-Fructose => D-Fructose 6-phosphate. ATP + D-Fructose <=> ADP + D-Fructose 6-phosphate (R00760, EC 2.7.1.4). Catalysed by fructokinase: G5S47_05960.
Sucrose => Sucrose 6-phosphate. Sucrose + Protein N(pi)-phospho-L-histidine <=> Sucrose 6-phosphate + Protein histidine (R00811, EC 2.7.1.211). Catalysed by sucrose PTS system EIIBCA or EIIBC component: G5S47_07750.
Sucrose 6-phosphate => D-Fructose + D-Glucose 6-phosphate. Sucrose 6-phosphate + H2O <=> D-Fructose + D-Glucose 6-phosphate (R03921, EC 3.2.1.26). Catalysed by beta-fructofuranosidase: G5S47_07755.

Name of this pathway: Starch and sucrose metabolism - Schaalia turicensis
KEGG pathway stuc00500
Class: Metabolism > Carbohydrate metabolism
